Organism: Paraburkholderia sprentiae WSM5005. Proteins placed by automatic annotation (unreviewed entries).

Sub-pathway: cob(II)yrinate a,c-diamide from precorrin-2 (aerobic route)
Step 1 of 10: precorrin-2 C(20)-methyltransferase (EC 2.1.1.130). Genes: BJG93_26315 (A0A1I9YRI2)
  precorrin-2 + S-adenosyl-L-methionine = precorrin-3A + S-adenosyl-L-homocysteine + H(+) [RHEA:16841]

Sub-pathway: cob(II)yrinate a,c-diamide from sirohydrochlorin (anaerobic route)
Step 6 of 10: cobalt-precorrin-5B (C(1))-methyltransferase (EC 2.1.1.195). Genes: cbiD (BJG93_26340, A0A1I9YRH6)
  Co-precorrin-5B + S-adenosyl-L-methionine = Co-precorrin-6A + S-adenosyl-L-homocysteine [RHEA:26285]

Sub-pathway: adenosylcobalamin from cob(II)yrinate a,c-diamide
Step 2 of 7: corrinoid adenosyltransferase (EC 2.5.1.17). Genes: cobO (BJG93_27185, A0A1I9YRX4)
  2 cob(II)yrinate a,c diamide + reduced [electron-transfer flavoprotein] + 2 ATP = 2 adenosylcob(III)yrinate a,c-diamide + 2 triphosphate + oxidized [electron-transfer flavoprotein] + 3 H(+) [RHEA:11528]
  2 cob(II)alamin + reduced [electron-transfer flavoprotein] + 2 ATP = 2 adenosylcob(III)alamin + 2 triphosphate + oxidized [electron-transfer flavoprotein] + 3 H(+) [RHEA:28671]
Step 5 of 7: adenosylcobinamide-phosphate guanylyltransferase (EC 2.7.7.62); adenosylcobinamide kinase (EC 2.7.1.156). Genes: cobU (BJG93_09120, A0A1I9YL20)
  adenosylcob(III)inamide phosphate + GTP + H(+) = adenosylcob(III)inamide-GDP + diphosphate [RHEA:22712]
  adenosylcob(III)inamide + GTP = adenosylcob(III)inamide phosphate + GDP + H(+) [RHEA:15765]
  adenosylcob(III)inamide + ATP = adenosylcob(III)inamide phosphate + ADP + H(+) [RHEA:15769]
Step 7 of 7: adenosylcobinamide-GDP ribazoletransferase (EC 2.7.8.26). Genes: cobS (BJG93_09145, A0A1I9YGU7)
  alpha-ribazole + adenosylcob(III)inamide-GDP = adenosylcob(III)alamin + GMP + H(+) [RHEA:16049]
  alpha-ribazole 5'-phosphate + adenosylcob(III)inamide-GDP = adenosylcob(III)alamin 5'-phosphate + GMP + H(+) [RHEA:23560]

Not placed at a step:
Member: threonine-phosphate decarboxylase (EC 4.1.1.81). Genes: cobD (BJG93_09130, A0A1I9YGU4)
  O-phospho-L-threonine + H(+) = (R)-1-aminopropan-2-yl phosphate + CO2 [RHEA:11492]
Other members. Genes: cobD (BJG93_01330, A0A1I9YD08), cobQ (BJG93_09115, A0A1I9YGU2), cobD (BJG93_09125, A0A1I9YGU3), cobM (BJG93_26350, A0A1I9YRH9), cobJ (BJG93_26310, A0A1I9YRJ3), BJG93_26320 (A0A1I9YRK2), BJG93_26335 (A0A1I9YT04), BJG93_26345 (A0A1L1P8S4)

Pathway: adenosylcobalamin biosynthesis (cofactor biosynthesis) in Paraburkholderia sprentiae WSM5005.
